Organism: Thauera chlorobenzoica. Proteins placed by automatic annotation (unreviewed entries).

Sub-pathway: (S)-dihydroorotate from bicarbonate
Step 1 of 3: carbamoyl-phosphate synthase (glutamine-hydrolyzing) (EC 6.3.5.5); glutaminase (EC 3.5.1.2). Genes: carA (Tchl_2953, A0A1H5VJJ6)
  hydrogencarbonate + L-glutamine + 2 ATP + H2O = carbamoyl phosphate + L-glutamate + 2 ADP + phosphate + 2 H(+) [RHEA:18633]
  L-glutamine + H2O = L-glutamate + NH4(+) [RHEA:15889]
Step 1 of 3: carbamoyl-phosphate synthase (glutamine-hydrolyzing) (EC 6.3.5.5); carbamoyl-phosphate synthase (ammonia) (EC 6.3.4.16). Genes: carB (Tchl_2952, A0A1H5VL12)
  hydrogencarbonate + L-glutamine + 2 ATP + H2O = carbamoyl phosphate + L-glutamate + 2 ADP + phosphate + 2 H(+) [RHEA:18633]
  hydrogencarbonate + NH4(+) + 2 ATP = carbamoyl phosphate + 2 ADP + phosphate + 2 H(+) [RHEA:18029]
Step 2 of 3: aspartate carbamoyltransferase (EC 2.1.3.2). Genes: pyrB (Tchl_0498, A0A1H5W4G3)
  carbamoyl phosphate + L-aspartate = N-carbamoyl-L-aspartate + phosphate + H(+) [RHEA:20013]
Step 3 of 3: dihydroorotase (EC 3.5.2.3). Genes: pyrC (Tchl_0857, A0A1H5U6F5)
  (S)-dihydroorotate + H2O = N-carbamoyl-L-aspartate + H(+) [RHEA:24296]

Sub-pathway: orotate from (S)-dihydroorotate (quinone route)
Step 1 of 1: dihydroorotate dehydrogenase (quinone) (EC 1.3.5.2). Genes: pyrD (Tchl_2614, A0A1H5V0R8)
  (S)-dihydroorotate + a quinone = orotate + a quinol [RHEA:30187]

Sub-pathway: UMP from orotate
Step 1 of 2: orotate phosphoribosyltransferase (EC 2.4.2.10). Genes: pyrE (Tchl_1510, A0A1L6FBS6)
  orotidine 5'-phosphate + diphosphate = orotate + 5-phospho-alpha-D-ribose 1-diphosphate [RHEA:10380]
Step 2 of 2: orotidine-5'-phosphate decarboxylase (EC 4.1.1.23). Genes: pyrF (Tchl_0724, A0A1H5UK51)
  orotidine 5'-phosphate + H(+) = UMP + CO2 [RHEA:11596]

Pathway: UMP biosynthesis via de novo pathway (pyrimidine metabolism) in Thauera chlorobenzoica.
